Oxalate degradation in Paracoccus alkanivorans

Class: Metabolic intermediate degradation. Proteins placed by automatic annotation (unreviewed entries).

Sub-pathway: CO(2) and formate from oxalate
Step 1 of 2: formyl-CoA transferase (EC 2.8.3.16). Genes: frc (C9E81_21715, A0A3M0M1N9), frc (C9E81_08290, A0A3M0MDU8)
  formyl-CoA + oxalate = oxalyl-CoA + formate [RHEA:16545]
